Heme biosynthesis in Pseudobdellovibrio exovorus JSS

Genome GCF_000348725.1 (Bdellovibrionota); 9 of 14 orthologous groups present.

- GlnS, Glutamyl-tRNA synthetase (COG0008; EC 6.1.1.17): A11Q_RS05165 (WP_015469736.1, 492 aa)
  tRNA(Glu) + L-glutamate + ATP = L-glutamyl-tRNA(Glu) + AMP + diphosphate
- HemA, Glutamyl-tRNA reductase (COG0373; EC 1.2.1.70): A11Q_RS08415 (WP_015470383.1, 309 aa)
  (S)-4-amino-5-oxopentanoate + tRNA(Glu) + NADP(+) = L-glutamyl-tRNA(Glu) + NADPH + H(+)
- HemL, Glutamate-1-semialdehyde aminotransferase (COG0001; EC 5.4.3.8): A11Q_RS08405 (WP_200860209.1, 427 aa)
  (S)-4-amino-5-oxopentanoate = 5-aminolevulinate
- HemB, Delta-aminolevulinic acid dehydratase (porphobilinogen synthase) (COG0113; EC 4.2.1.24): A11Q_RS08420 (WP_015470384.1, 325 aa)
  2 5-aminolevulinate = porphobilinogen + 2 H2O + H(+)
- HemC, Porphobilinogen deaminase (COG0181; EC 2.5.1.61): A11Q_RS08410 (WP_015470382.1, 481 aa)
  4 porphobilinogen + H2O = hydroxymethylbilane + 4 NH4(+)
- HemE, Uroporphyrinogen-III decarboxylase (COG0407; EC 4.1.1.37): A11Q_RS08390 (WP_015470378.1, 341 aa)
  uroporphyrinogen III + 4 H(+) = coproporphyrinogen III + 4 CO2
- HemN, Coproporphyrinogen III oxidase, SAM-dependent (COG0635; EC 1.3.98.3): A11Q_RS08385 (WP_015470377.1, 446 aa), A11Q_RS12950 (WP_015471279.1, 402 aa)
  coproporphyrinogen III + 2 S-adenosyl-L-methionine = protoporphyrinogen IX + 2 5'-deoxyadenosine + 2 L-methionine + 2 CO2
- HemY, Protoporphyrinogen IX oxidase (COG1232; EC 1.3.3.4): A11Q_RS04770 (WP_015469656.1, 356 aa), A11Q_RS08380 (WP_015470376.1, 417 aa), A11Q_RS09145 (WP_083860509.1, 556 aa)
  protoporphyrinogen IX + 3 O2 = protoporphyrin IX + 3 H2O2
- HemH, Protoheme ferro-lyase (ferrochelatase) (COG0276; EC 4.99.1.1): A11Q_RS08375 (WP_015470375.1, 309 aa)
Not found in this genome: HemD (COG1587), HemF (COG0408), FldA (COG0716), HemJ (COG1981), CysG2 (COG1648)
